A KEGG organism pathway
Organism: Gloeocapsopsis dulcis (Prokaryotes > Bacteria > Cyanobacteriota > Gloeocapsopsis)
Derived from the reference map by orthology, which does not show that the pathway is active here.

Genes:
* P0S91_06955: M15 family metallopeptidase [K08641; EC 3.4.13.22]
* P0S91_21685: D-alanine--D-alanine ligase [K01921; EC 6.3.2.4]
* alr (P0S91_14145): alanine racemase [K01775; EC 5.1.1.1]
* P0S91_13290: UDP-N-acetylmuramoyl-tripeptide--D-alanyl-D-alanine ligase [K01929; EC 6.3.2.10]
* mraY (P0S91_15080): phospho-N-acetylmuramoyl-pentapeptide-transferase [K01000; EC 2.7.8.13]
* murG (P0S91_24700): undecaprenyldiphospho-muramoylpentapeptide beta-N-acetylglucosaminyltransferase [K02563; EC 2.4.1.227]
* P0S91_24030: D-alanyl-D-alanine carboxypeptidase family protein [K07260; EC 3.4.17.14]

The pathway described above: Vancomycin resistance - Gloeocapsopsis dulcis
KEGG pathway gdu01502
Class: Human Diseases > Drug resistance: antimicrobial
